Phenylalanine metabolism in Candidatus Koribacter versatilis Ellin345
Subsystem of KBase model GCF_000014005.1, a genome-scale metabolic model of Candidatus Koribacter versatilis Ellin345. It holds 7 reactions and 12 genes.
The model file names no subsystems; reactions are grouped by the subsystem or pathway that their identifiers have in BiGG, VMH, KEGG or MetaCyc, so a group may be only a fragment of its pathway.

1. 2-phenylacetamide amidohydrolase, EC 3.5.1.4
   H2O + H+ + 2-Phenylacetamide <=> NH3 + PACT  (cytosol)
   Genes: ACID345_RS09975

2. acetaldehyde:NAD+ oxidoreductase (CoA-acetylating), EC 1.2.1.10
   NAD + CoA + Acetaldehyde <=> NADH + Acetyl-CoA + H+  (cytosol)
   Genes: ACID345_RS01940

3. L-Phenylalanine,tetrahydrobiopterin:oxygen oxidoreductase (4-hydroxylating), EC 1.14.16.1
   O2 + L-Phenylalanine + Tetrahydrobiopterin => H2O + L-Tyrosine + Dihydrobiopterin  (cytosol)
   Genes: ACID345_RS05525

4. L-phenylalanine carboxy-lyase (phenylethylamine-forming), EC 4.1.1.28, 4.1.1.53
   L-Phenylalanine + H+ => CO2 + Phenethylamine  (cytosol)
   Genes: ACID345_RS11120 and ACID345_RS06595 and ACID345_RS04800

5. (S)-3-hydroxyacyl-CoA:NAD+ oxidoreductase, EC 1.1.1.157, 1.1.1.35
   NAD + 4 H+ + (3S)-3-Hydroxyadipyl-CoA <=> NADH + 3-Oxoadipyl-CoA  (cytosol)
   Genes: ACID345_RS06235 and ACID345_RS12730 and ACID345_RS14235

6. L-Phenylalanine:2-oxoglutarate aminotransferase, EC 2.6.1.1, 2.6.1.5, 2.6.1.57
   2-Oxoglutarate + L-Phenylalanine <=> L-Glutamate + Phenylpyruvate  (cytosol)
   Genes: ACID345_RS19070 and ACID345_RS20010

7. Phenylpyruvate:oxygen oxidoreductase (hydroxylating,decarboxylating), EC 1.13.11.27
   O2 + Phenylpyruvate => CO2 + 2-Hydroxyphenylacetate  (cytosol)
   Genes: ACID345_RS10305

Genes: ACID345_RS09975, ACID345_RS01940, ACID345_RS10305, ACID345_RS05525, ACID345_RS11120, ACID345_RS06595, ACID345_RS04800, ACID345_RS06235, ACID345_RS12730, ACID345_RS14235, ACID345_RS19070, ACID345_RS20010